Secondary metabolism > terpenoids > carotenoid biosynthesis > carotenes > phytoene synthase (PSY)
Olea europaea, MapMan bin assignment (PLAZA 5.0)

Identifier: 9.1.6.1.1
Parent bin: Secondary metabolism > terpenoids > carotenoid biosynthesis > carotenes

Genes assigned to this bin (3):
- Oeu012518.1
- Oeu033926.1
- Oeu060822.1
